Myo-inositol degradation into D-glucuronate in Bombus vosnesenskii

Class: Polyol metabolism. Proteins placed by automatic annotation (unreviewed entries).

Sub-pathway: D-glucuronate from myo-inositol
Step 1 of 1: inositol oxygenase (EC 1.13.99.1). Genes: LOC117237723 (A0A6J3KY58)
  myo-inositol + O2 = D-glucuronate + H2O + H(+) [RHEA:23696]
